Organism: Mytilus coruscus. Proteins placed by automatic annotation (unreviewed entries).

Sub-pathway: kynurenate from L-kynurenine
Step 1 of 2: cysteine-S-conjugate beta-lyase (EC 4.4.1.13). Genes: MCOR_11147 (A0A6J8AU44)
  an S-substituted L-cysteine + H2O = a thiol + pyruvate + NH4(+) [RHEA:18121]

Not placed at a step:
Other members. Genes: MCOR_26906 (A0A6J8C6F8)

Pathway: L-kynurenine degradation (amino-acid degradation) in Mytilus coruscus.
